One subsystem of EMBL GEMs Streptomyces aidingensis CGMCC 4 5739, a genome-scale metabolic model of Streptomyces aidingensis CGMCC 4 5739: 4 reactions and 2 genes.
The model file names no subsystems; reactions are grouped by the subsystem or pathway that their identifiers have in BiGG, VMH, KEGG or MetaCyc, so a group may be only a fragment of its pathway.

reaction | equation | compartment | EC | gene rule | PMID
2 Methylprop 2 enoyl CoA  2 Methylbut 2 enoyl CoA | H2O + Trans-2-Methylbut-2-enoyl-CoA <=> (S)-3-Hydroxy-2-methylbutyryl-CoA | cytosol | 4.2.1.17 | WP_093836781.1 | -
3 hydroxyacyl CoA dehydrogenase  2 Methylacetoacetyl CoA | NAD+ + (S)-3-Hydroxy-2-methylbutyryl-CoA <=> H+ + NADH + 2-Methyl-3-acetoacetyl-CoA | cytosol | 1.1.1.35 | - | -
2-Methylacetyl-CoA thiolase | CoA + 2-Methyl-3-acetoacetyl-CoA => Acetyl-CoA + Propanoyl-CoA | cytosol | 2.3.1.9 | WP_093837420.1 | -
2-oxoisovalerate dehydrogenase (acylating; 3-methyl-2-oxopentanoate) | (S)-3-Methyl-2-oxopentanoate + CoA + NAD+ => CO2 + NADH + 2-Methylbutanoyl-CoA | cytosol | 1.2.1.25 | - | -

Subsystem: Valine, leucine and isoleucine degradation